cholesterol biosynthesis I in Ectocarpus subulatus
Subsystem of phaeogem Ectocarpus subulatus, a genome-scale metabolic model of Ectocarpus subulatus. It holds 4 reactions and 6 genes.

1. 5alpha-cholest-7-en-3beta-ol, NADH:oxygen 5-oxidoreductase
   lathosterol + 2 a ferrocytochrome b5 + dioxygen + 2 H+ -> 7-dehydrocholesterol + 2 a ferricytochrome b5 + 2 H2O  (cytosol)
   Genes: (EsuBft81_13) or (EsuBft315_8)

2. Cholesterol:NADP+ delta7-oxidoreductase
   7-dehydrocholesterol + NADPH + H+ -> cholesterol + NADP+  (cytosol)
   Genes: (EsuBft159_13) or (EsuBft76_5)

3. 14-demethyllanosterol Δ14 reductase
   4,4-dimethyl-5-α-cholesta-8,14,24-trien-3-β-ol + NADPH + H+ -> 14-demethyllanosterol + NADP+  (cytosol)
   Genes: EsuBft133_20

4. cholestenol delta-isomerase
   5α-cholesta-7,24-dien-3β-ol <-> zymosterol  (cytosol)
   Genes: EsuBft122_14